A KEGG organism pathway
Organism: Pestalotiopsis fici (Eukaryotes > Fungi > Ascomycetes > Sordariomycetes)
Derived from the reference map by orthology, which does not show that the pathway is active here.

## Reaction sequence 1 (genes listed for only part of it)
(1) Geranylgeranyl diphosphate => Prephytoene diphosphate. 2 Geranylgeranyl diphosphate <=> Diphosphate + Prephytoene diphosphate (R02065, EC 2.5.1.32). Catalysed by 15-cis-phytoene synthase / lycopene beta-cyclase: PFICI_09860.
(2) Prephytoene diphosphate => 15-cis-Phytoene. Prephytoene diphosphate <=> Diphosphate + 15-cis-Phytoene (R04218, EC 2.5.1.32). Catalysed by 15-cis-phytoene synthase / lycopene beta-cyclase: PFICI_09860.
(3) 15-cis-Phytoene => 15,9'-dicis-Phytofluene. Reaction R09653. No gene is listed for this step.
(4) 15,9'-dicis-Phytofluene => 9,15,9'-tricis-zeta-Carotene. Reaction R09654. No gene is listed for this step.
(5) 9,15,9'-tricis-zeta-Carotene => 9,9'-dicis-zeta-Carotene. Reaction R09655. No gene is listed for this step.
(6) 9,9'-dicis-zeta-Carotene => 7,9,9'-tricis-Neurosporene. Reaction R09656. No gene is listed for this step.
(7) 7,9,9'-tricis-Neurosporene => 7,9,7',9'-tetracis-Lycopene. Reaction R09658. No gene is listed for this step.
(8) 7,9,7',9'-tetracis-Lycopene => Lycopene. Reaction R07512. No gene is listed for this step.
(9) From the product of step 2: 15-cis-Phytoene => all-trans-Phytofluene. 15-cis-Phytoene + Acceptor <=> all-trans-Phytofluene + Reduced acceptor (R09692, EC 1.3.99.30). Catalysed by phytoene desaturase (3,4-didehydrolycopene-forming): PFICI_09859.
(10) all-trans-Phytofluene => all-trans-zeta-Carotene. all-trans-Phytofluene + Acceptor <=> all-trans-zeta-Carotene + Reduced acceptor (R04787, EC 1.3.99.30). Catalysed by phytoene desaturase (3,4-didehydrolycopene-forming): PFICI_09859.
(11) all-trans-zeta-Carotene => all-trans-Neurosporene. all-trans-zeta-Carotene + Reduced acceptor + Oxygen <=> all-trans-Neurosporene + 2 H2O + Acceptor (R04798, EC 1.3.99.30). Catalysed by phytoene desaturase (3,4-didehydrolycopene-forming): PFICI_09859.
(12) all-trans-Neurosporene => Lycopene. all-trans-Neurosporene + Reduced acceptor + Oxygen <=> Lycopene + Acceptor + 2 H2O (R04800, EC 1.3.99.30). Catalysed by phytoene desaturase (3,4-didehydrolycopene-forming): PFICI_09859.

## Reaction sequence 2
(1) Lycopene => 3,4-Dehydrolycopene. Lycopene + Reduced acceptor + Oxygen <=> 3,4-Dehydrolycopene + Acceptor + H2O (R07518, EC 1.3.99.30). Catalysed by phytoene desaturase (3,4-didehydrolycopene-forming): PFICI_09859.
(2) 3,4-Dehydrolycopene <=> Torulene (R10508, EC 5.5.1.19). Catalysed by 15-cis-phytoene synthase / lycopene beta-cyclase: PFICI_09860.
(3) Torulene => 4'-Apo-beta,psi-caroten-4'-al. Torulene + Oxygen <=> 4'-Apo-beta,psi-caroten-4'-al + 3-Methyl-2-butenal (R09782, EC 1.13.11.59). Catalysed by torulene dioxygenase: PFICI_05578, PFICI_13151.
(4) 4'-Apo-beta,psi-caroten-4'-al => Neurosporaxanthin. 4'-Apo-beta,psi-caroten-4'-al + NAD+ + H2O <=> Neurosporaxanthin + NADH + H+ (R09783, EC 1.2.1.82). Catalysed by beta-apo-4'-carotenal oxygenase: PFICI_06386.

## Further reactions
- Lycopene <=> gamma-Carotene (R05341, EC 5.5.1.19). Catalysed by 15-cis-phytoene synthase / lycopene beta-cyclase: PFICI_09860.
- gamma-Carotene <=> beta-Carotene (R03824, EC 5.5.1.19). Catalysed by 15-cis-phytoene synthase / lycopene beta-cyclase: PFICI_09860.
- Prephytoene diphosphate => 15-cis-Phytoene. Prephytoene diphosphate <=> all-trans-Phytoene + Diphosphate (R07270, EC 2.5.1.32). Catalysed by 15-cis-phytoene synthase / lycopene beta-cyclase: PFICI_09860.

This pathway is Carotenoid biosynthesis - Pestalotiopsis fici.
KEGG pathway pfy00906
Class: Metabolism > Metabolism of terpenoids and polyketides

## Modules complete in this genome
- Lycopene biosynthesis, geranylgeranyl-PP => lycopene (M00097)
- Neurosporaxanthin biosynthesis, fungi, lycopene => neurosporaxanthin (M01042)
